# Lipid metabolism > lipid degradation > fatty acid degradation > glyoxylate cycle > peroxisomal NAD-dependent malate dehydrogenase

Organism: Triticum aestivum
Source: MapMan bin assignment (PLAZA 5.0)

Genes assigned to this bin (6):
- LOC123101999 (malate dehydrogenase, glyoxysomal)
- LOC123105182 (malate dehydrogenase, glyoxysomal)
- LOC123110116 (malate dehydrogenase, glyoxysomal)
- LOC123113465 (malate dehydrogenase, glyoxysomal)
- LOC123119122 (malate dehydrogenase, glyoxysomal)
- LOC543109 (malate dehydrogenase, glyoxysomal)

Identifier: 5.7.3.6.5
Parent bin: Lipid metabolism > lipid degradation > fatty acid degradation > glyoxylate cycle
